Pathway: Dioxin degradation - Mycobacterium antarcticum
KEGG pathway myq00621
Organism: Mycobacterium antarcticum (Prokaryotes > Bacteria > Actinomycetota > Mycolicibacterium)
Derived from the reference map by orthology, which does not show that the pathway is active here.
Only part of this genome's gene assignments is listed here.
Class: Metabolism > Xenobiotics biodegradation and metabolism

[Reactions]
* 4-Hydroxy-2-oxopentanoate => Pyruvate + Acetaldehyde. Acetaldehyde + Pyruvate <=> 4-Hydroxy-2-oxopentanoate (R00750, EC 4.1.3.39). Catalysed by 4-hydroxy 2-oxovalerate aldolase: bphI-2 (TUM20985_06950).
* Acetaldehyde => Acetyl-CoA. Acetaldehyde + CoA + NAD+ <=> Acetyl-CoA + NADH + H+ (R00228, EC 1.2.1.10). Catalysed by acetaldehyde dehydrogenase: mhpF (TUM20985_06940).
